Chloroalkane and chloroalkene degradation in Chryseobacterium taklimakanense
Subsystem of 536441.7 (emmamglass/ProbioticsAndWomensHealth), a genome-scale metabolic model of Chryseobacterium taklimakanense. It holds 4 reactions and 5 genes.
The model file names no subsystems; reactions are grouped by the subsystem or pathway that their identifiers have in BiGG, VMH, KEGG or MetaCyc, so a group may be only a fragment of its pathway.
Gene identifiers with a prefix, such as fva:FV113G1_32030, appear to be sequence matches in KEGG and can belong to other species.

reaction | equation | compartment | EC | gene rule | PMID
Reduced Ferredoxin:Acetylene Oxidoreductase (Atp-Hydrolysing) | Ethyne + H2O + ATP + H+ + Reducedferredoxin ⇌ Ethylene + ADP + Phosphate + Oxidizedferredoxin | cytosol | 1.18.6.1 | fva:FV113G1_32030 | -
Chloroacetaldehyde:NAD+ oxidoreductase | 2-Chloroethanal + H2O + NAD ⇌ Chloroacetic acid + NADH + 2 H+ | cytosol | 1.2.1.-, 1.2.1.3 | sld:T261_0279 or ctak:4412677_00655 or ctak:4412677_00577 | -
cis-3-Chloro-2-propene-1-ol:NAD+ oxidoreductase | cis-3-Chloro-2-propene-1-ol + NAD ⇌ NADH + H+ + cis-3-Chloroallyl aldehyde | cytosol | 1.1.1.1 | brl:BZG35_12830 | -
rxn06890 | cis-3-Chloroallyl aldehyde + H2O → cis-3-Chloroacrylic acid + 3 H+ | cytosol | 1.2.1.3 | sld:T261_0279 or ctak:4412677_00655 or ctak:4412677_00577 | -

Genes: fva:FV113G1_32030, sld:T261_0279, ctak:4412677_00655, ctak:4412677_00577, brl:BZG35_12830